S-adenosyl-L-methionine biosynthesis in Desulfobotulus alkaliphilus

Class: Amino-acid biosynthesis. Proteins placed by automatic annotation (unreviewed entries).

Sub-pathway: S-adenosyl-L-methionine from L-methionine
Step 1 of 1: methionine adenosyltransferase (EC 2.5.1.6). Genes: metK (LZ24_00859, A0A562S241)
  L-methionine + ATP + H2O = S-adenosyl-L-methionine + phosphate + diphosphate [RHEA:21080]
